# Prochlorococcus marinus str. NATL2A

Carbohydrate-active enzymes of this genome, by CAZy family (locus or protein name [GenBank protein]).
Taxonomy ID: 59920
Lineage: cellular organisms; Bacteria; Bacillati; Cyanobacteriota/Melainabacteria group; Cyanobacteriota; Cyanophyceae; Synechococcales; Prochlorococcaceae; Prochlorococcus; Prochlorococcus marinus
Glycoside Hydrolases (GH) in 7 proteins; GlycosylTransferases (GT) in 23 proteins; Carbohydrate Esterases (CE) in 2 proteins; Carbohydrate-Binding Modules (CBM) in 2 proteins

GH3
  PMN2A_1481 [AAZ58969.1]
GH13
  PMN2A_0246 [AAZ57738.1]
GH57
  PMN2A_0687 [AAZ58178.1]
GH77
  PMN2A_0669 [AAZ58160.1]
GH100
  PMN2A_1704 [AAZ59192.1]
GT2
  PMN2A_0156 [AAZ57648.1]
  PMN2A_1087 [AAZ58577.1]
  PMN2A_1257 [AAZ58747.1]
  PMN2A_1893 [AAZ59381.1]
GT4
  PMN2A_0797 [AAZ58288.1]
  PMN2A_0884 [AAZ58375.1]
  PMN2A_1265 [AAZ58755.1]
  PMN2A_1322 [AAZ58811.1]
  PMN2A_1413 [AAZ58901.1]
  PMN2A_1732 [AAZ59220.1]
GT4+GT4
  PMN2A_1229 [AAZ58719.1]
GT5
  PMN2A_0045 [AAZ57537.1]
GT19
  PMN2A_0905 [AAZ58396.1]
GT28
  PMN2A_1564 [AAZ59052.1]
GT35
  PMN2A_1176 [AAZ58666.1]
GT41
  PMN2A_0825 [AAZ58316.1]
  PMN2A_1232 [AAZ58722.1]
  PMN2A_1233 [AAZ58723.1]
GT81
  PMN2A_0245 [AAZ57737.1]
GT83
  PMN2A_0796 [AAZ58287.1]
GT119
  PMN2A_1152 [AAZ58642.1]
  PMN2A_0988 [AAZ58478.1]
GTnc
  PMN2A_1422 [AAZ58910.1]
CE9
  PMN2A_1535 [AAZ59023.1]
CE11
  PMN2A_0908 [AAZ58399.1]
CBM48+GH13
  PMN2A_0020 [AAZ57512.1]
  PMN2A_0893 [AAZ58384.1]